ABC transporters - Planktothrix rubescens
KEGG pathway prun02010
Organism: Planktothrix rubescens (Prokaryotes > Bacteria > Cyanobacteriota > Planktothrix)
Derived from the reference map by orthology, which does not show that the pathway is active here.
Class: Environmental Information Processing > Membrane transport

Interactions and regulation (reference wiring, genes placed by orthology):
- Sulfate/Thiosulfate is linked to the complex of cysA + cysW + cysT (relation type not given).
- Orthophosphate is linked to the complex of pstB + pstA + pstC + pstS (relation type not given).
- HCO3- is linked to the complex of cmpD + cmpC + cmpB + cmpA (relation type not given).
- Nitrate/Nitrite/Cyanate is linked to the complex of nrtC + nrtB + nrtA (relation type not given).
- Lipopolysaccharide is linked to the complex of abcA + rfbA (relation type not given).
- Alkanesulfonate is linked to ssuA (relation type not given).
- Spermidine/Putrescine is linked to the complex of potA + potB + potI + potD/potD-B (relation type not given).
- Fe3+ is linked to the complex of cysA2 + fbpB2 + idiA (relation type not given).
- Molybdate is linked to the complex of yvgM + yvgL (relation type not given).
- L-Amino acid is linked to the complex of aapP + aapM + yhdX + aapJ (relation type not given).
- L-Arginine/L-Lysine/L-Histidine is linked to the complex of artQ + artM (relation type not given).
- Lipopolysaccharide is linked to the complex of lptB + PCC7821_02422 [lptG] (relation type not given).
- Maltose/Maltodextrin is linked to ycjV/malK (relation type not given).
- Betaine/Choline/L-Proline is linked to the complex of opuAA + ousW (relation type not given).
- Galactose oligosaccharide/Cyclomaltodextrin/Maltodextrin is linked to ycjV/malK (relation type not given).
- L-Valine/L-Leucine/L-Isoleucine is linked to the complex of livF + livG + livM + livH + PCC7821_03185 [livK] (relation type not given).
- Melibiose/Raffinose/Isomaltotriose is linked to ycjV/malK (relation type not given).
- Mannitol/D-Sorbitol is linked to ycjV/malK (relation type not given).
- Urea is linked to the complex of livF + livG + PCC7821_03203 [urtC] + braD + amiC (relation type not given).
- Sucrose/Maltose/alpha,alpha-Trehalose is linked to ycjV/malK (relation type not given).
- Oligopeptide is linked to the complex of ykfD + oppD (relation type not given).
- alpha,alpha-Trehalose/Maltose is linked to the complex of malG + malF + malE (relation type not given).
- Cellobiose is linked to ycjV/malK (relation type not given).
- Chitobiose is linked to the complex of araQ + amyD + PCC7821_04644 [chiE] (relation type not given).
- alpha-1,5-L-Arabinobiose/alpha-1,5-L-Arabinotriose/alpha-1,5-L-Arabinotetraose is linked to ycjV/malK (relation type not given).
- Chitobiose is linked to ycjV/malK (relation type not given).
- Phospholipid is linked to the complex of TGD3 + PCC7821_02868 [mlaE] + ycf22 (relation type not given).
- D-Glucose/D-Mannose is linked to ycjV/malK (relation type not given).
- Adenosine/Inosine/Uridine is linked to med (relation type not given).
- Zinc cation is linked to the complex of zurA/mntB + PCC7821_02154 [znuB]/PCC7821_03787 [znuB] + znuA/adcA (relation type not given).
- Cobalt ion is linked to the complex of PCC7821_04222 [cbiQ] + PCC7821_04223 [cbiM] + ecfA (relation type not given).
- Nickel is linked to the complex of PCC7821_04222 [cbiQ] + PCC7821_04223 [cbiM] + ecfA (relation type not given).
- Biotin is linked to bioY (relation type not given).
- Biotin is linked to the complex of PCC7821_00733 [ecfT] + ecfA + bioY + ecfA2 (relation type not given).

Genes:
- sbpA (PCC7821_02726): Sulfate-binding protein [K23163]
- cysT (PCC7821_02728): Sulfate transport system permease protein CysT [K02046]
- cysW (PCC7821_02729): Sulfate transport system permease protein CysW [K02047]
- cysA (PCC7821_02730): Sulfate/thiosulfate import ATP-binding protein CysA [K02045; EC 7.3.2.3]
- nrtA (PCC7821_04602): Nitrate transport protein NrtA [K15576]
- nrtB (PCC7821_04603): Nitrate transport permease protein NrtB [K15577]
- nrtC (PCC7821_04604): Nitrate transport ATP-binding protein NrtC [K15578; EC 7.3.2.4]
- cmpA (PCC7821_04038): Bicarbonate-binding protein CmpA [K11950]
- cmpB (PCC7821_04039): Bicarbonate transport system permease protein CmpB [K11951]
- cmpC (PCC7821_04040): Bicarbonate transport ATP-binding protein CmpC [K11952; EC 7.3.2.-]
- cmpD (PCC7821_04041): Bicarbonate transport ATP-binding protein CmpD [K11953; EC 7.3.2.-]
- ssuA (PCC7821_02303): Putative aliphatic sulfonates-binding protein [K15553]
- yvgL (PCC7821_00759): Putative ABC transporter substrate-binding lipoprotein YvgL [K02020]
- yvgM (PCC7821_00758): Putative molybdenum transport system permease protein YvgM [K02017, K02018; EC 7.3.2.5]
- idiA (PCC7821_02395): Iron deficiency-induced protein [K02012]
- fbpB2 (PCC7821_04435): Fe(3+)-transport system permease protein FbpB 2 [K02011]
- cysA2 (PCC7821_04434): Sulfate/thiosulfate import ATP-binding protein CysA 2 [K02010; EC 7.2.2.7]
- potD (PCC7821_02584): Spermidine/putrescine-binding periplasmic protein [K11069]
- potD-B (PCC7821_04786): Spermidine/putrescine-binding periplasmic protein 1 [K11069]
- potI (PCC7821_02583): Putrescine transport system permease protein PotI [K11070]
- potI (PCC7821_04784): Putrescine transport system permease protein PotI [K11070]
- potB (PCC7821_02582): Spermidine/putrescine transport system permease protein PotB [K11071]
- potB (PCC7821_04785): Spermidine/putrescine transport system permease protein PotB [K11071]
- potA (PCC7821_02585): Spermidine/putrescine import ATP-binding protein PotA [K11072; EC 7.6.2.11]
- potA (PCC7821_02753): Spermidine/putrescine import ATP-binding protein PotA [K11072; EC 7.6.2.11]
- ousW (PCC7821_01157): Glycine betaine/choline transport system permease protein OusW [K02001]
- opuAA (PCC7821_01156): Glycine betaine transport ATP-binding protein OpuAA [K02000; EC 7.6.2.9]
- ycjV (PCC7821_01987): putative ABC transporter ATP-binding protein YcjV [K10112; EC 7.5.2.-]
- malK (PCC7821_04690): Trehalose/maltose import ATP-binding protein MalK [K10112; EC 7.5.2.-]
- malE (PCC7821_01984): Trehalose/maltose-binding protein MalE [K10236]
- malF (PCC7821_01985): Trehalose/maltose transport system permease protein MalF [K10237]
- malG (PCC7821_01986): Trehalose/maltose transport system permease protein MalG [K10238]
- PCC7821_04644: Extracellular solute-binding protein, family 1 [K17244]
- amyD (PCC7821_04499): Putative ABC transporter permease protein AmyD [K17245]
- araQ (PCC7821_00969): L-arabinose transport system permease protein AraQ [K17246]
- ycf22 (PCC7821_01930): putative protein ycf22 [K02067]
- PCC7821_02868: putative ABC transporter permease protein slr1045 [K02066]
- TGD3 (PCC7821_00651): Protein TRIGALACTOSYLDIACYLGLYCEROL 3, chloroplastic [K02065]
- med (PCC7821_02476): Transcriptional activator protein med [K07335]
- pstS (PCC7821_02085): Phosphate-binding protein PstS [K02040]
- pstS (PCC7821_04422): Phosphate-binding protein PstS [K02040]
- pstC (PCC7821_02084): Phosphate transport system permease protein PstC [K02037]
- pstA (PCC7821_02083): Phosphate transport system permease protein PstA [K02038]
- pstB (PCC7821_02082): Phosphate import ATP-binding protein PstB [K02036; EC 7.3.2.1]
- aapJ (PCC7821_00287): General L-amino acid-binding periplasmic protein AapJ [K09969]
- yhdX (PCC7821_00286): Putative amino-acid ABC transporter permease protein YhdX [K09970]
- aapM (PCC7821_03885): General L-amino acid transport system permease protein AapM [K09971]
- aapP (PCC7821_03893): General L-amino acid transport ATP-binding protein AapP [K09972; EC 7.4.2.1]
- artQ (PCC7821_04895): Arginine transport system permease protein ArtQ [K17077]
- artM (PCC7821_04894): Arginine transport ATP-binding protein ArtM [K23060; EC 7.4.2.1]
- PCC7821_03185: Extracellular ligand-binding receptor [K01999]
- livH (PCC7821_02564): High-affinity branched-chain amino acid transport system permease protein LivH [K01997]
- livM (PCC7821_02565): High-affinity branched-chain amino acid transport system permease protein LivM [K01998]
- livG (PCC7821_02566): High-affinity branched-chain amino acid transport ATP-binding protein LivG [K01995]
- livF (PCC7821_02567): High-affinity branched-chain amino acid transport ATP-binding protein LivF [K01996]
- amiC (PCC7821_03205): Aliphatic amidase expression-regulating protein [K11959]
- braD (PCC7821_03204): High-affinity branched-chain amino acid transport system permease protein BraD [K11960]
- PCC7821_03203: Putative branched-chain amino acid ABC transporter, permease protein [K11961]
- livG (PCC7821_03202): High-affinity branched-chain amino acid transport ATP-binding protein LivG [K11962]
- livF (PCC7821_03201): High-affinity branched-chain amino acid transport ATP-binding protein LivF [K11963]
- oppD (PCC7821_04662): Oligopeptide transport ATP-binding protein OppD [K15583]
- ykfD (PCC7821_02310): Putative oligopeptide transport ATP-binding protein YkfD [K10823]
- znuA (PCC7821_02704): High-affinity zinc uptake system binding-protein ZnuA [K09815]
- adcA (PCC7821_03789): Zinc-binding protein AdcA [K09815]
- PCC7821_02154: putative membrane protein slr2045 [K09816]
- PCC7821_03787: putative membrane protein in ycf23-apcF intergenic region [K09816]
- zurA (PCC7821_02705): Zinc uptake system ATP-binding protein ZurA [K09817; EC 7.2.2.20]
- mntB (PCC7821_03788): Manganese transport system ATP-binding protein MntB [K09817; EC 7.2.2.20]
- zurA (PCC7821_04880): Zinc uptake system ATP-binding protein ZurA [K09817; EC 7.2.2.20]
- PCC7821_04223: Putative fused nickel transport protein NikMN [K02007]
- PCC7821_04222: ABC-type transporter, integral membrane subunit [K02008]
- ecfA (PCC7821_04221): Energy-coupling factor transporter ATP-binding protein EcfA [K02006]
- bioY (PCC7821_02087): putative biotin transporter BioY [K03523]
- PCC7821_00733: Ycf92-like protein [K16785]
- ecfA (PCC7821_00201): Energy-coupling factor transporter ATP-binding protein EcfA [K16786; EC 7.-.-.-]
- ecfA2 (PCC7821_01883): Energy-coupling factor transporter ATP-binding protein EcfA2 [K16787; EC 7.-.-.-]
- rfbA (PCC7821_00950): O-antigen export system permease protein RfbA [K09690]
- abcA (PCC7821_00949): ABC transporter protein AbcA [K09691; EC 7.5.2.14]
- PCC7821_02422: hypothetical protein [K11720]
- lptB (PCC7821_02421): Lipopolysaccharide export system ATP-binding protein LptB [K06861; EC 7.5.2.5]
- hepA (PCC7821_04913): Heterocyst differentiation ATP-binding protein HepA [K11085; EC 7.5.2.6]
- mdlA (PCC7821_01307): Multidrug resistance-like ATP-binding protein MdlA [K18889]
- ABCB25 (PCC7821_00958): ABC transporter [K18890]
- paxB (PCC7821_00939): Exotoxin translocation ATP-binding protein PaxB [K11004]
- lktB (PCC7821_02148): Leukotoxin translocation ATP-binding protein LktB [K11004]
- PCC7821_03539: putative ABC transporter ATP-binding protein sll0182 [K02471]
- PCC7821_03549: putative ABC transporter ATP-binding protein sll0182 [K02471]
- PCC7821_03552: putative ABC transporter ATP-binding protein sll0182 [K02471]
- PCC7821_03608: putative ABC transporter ATP-binding protein sll0182 [K02471]
- PCC7821_03681: putative ABC transporter ATP-binding protein sll0182 [K02471]
- PCC7821_04297: putative ABC transporter ATP-binding protein sll0182 [K02471]
- PCC7821_04984: putative ABC transporter ATP-binding protein sll0182 [K02471]
